One subsystem of EMBL GEMs Thermoanaerobaculum aquaticum MP 01, a genome-scale metabolic model of Thermoanaerobaculum aquaticum MP 01: 10 reactions and 6 genes.
The model file names no subsystems; reactions are grouped by the subsystem or pathway that their identifiers have in BiGG, VMH, KEGG or MetaCyc, so a group may be only a fragment of its pathway.

- 2-Amino-4-hydroxy-6-(erythro-1,2,3-trihydroxypropyl)dihydropteridine triphosphate + 3 H2O => Dihydroneopterin + 2 H+ + 3 Phosphate in the cytosol. Alkaline phosphatase  Dihydroneopterin (EC 3.1.3.1), encoded by WP_053334857.1.
- 2 H+ + 5forthf c => 5,10-Methenyltetrahydrofolate + Ammonium in the cytosol. Formimidoyltransferase cyclodeaminase reversible (EC 4.3.1.4), no gene assigned.
- H2O + 5,10-Methenyltetrahydrofolate <=> 10-Formyltetrahydrofolate + H+ in the cytosol. Methenyltetrahydrofolate cyclohydrolase (EC 3.5.4.9), encoded by WP_038049819.1.
- 5,10-Methylenetetrahydrofolate + NADP+ <=> 5,10-Methenyltetrahydrofolate + NADPH in the cytosol. Methylenetetrahydrofolate dehydrogenase (NADP) (EC 1.5.1.5), encoded by WP_038049819.1.
- H2O + 5,10-Methenyltetrahydrofolate => 5-Formyltetrahydrofolate + H+ in the cytosol. Tetrahydrofolate aminomethyltransferase (EC 2.1.2.10), no gene assigned.
- 5-Formyltetrahydrofolate + H+ => H2O + 5,10-Methenyltetrahydrofolate in the cytosol. Aminomethyltransferase (EC 2.1.2.10), encoded by WP_038048756.1.
- 5-Formyltetrahydrofolate + L-Glutamate + H+ => 5,6,7,8-Tetrahydrofolate + N-Formyl-L-glutamate in the cytosol. 5-Formyltetrahydrofolate (EC 2.1.2.5), encoded by WP_038049446.1.
- L-Glutamate + 5forthf c <=> H+ + 5,6,7,8-Tetrahydrofolate + N-Formimidoyl-L-glutamate in the cytosol. Formimidoyltransferase cyclodeaminase (EC 4.3.1.4), encoded by WP_038049446.1.
- Glycine + NAD+ + 5,6,7,8-Tetrahydrofolate => CO2 + 5,10-Methylenetetrahydrofolate + NADH + Ammonium in the cytosol. Glycine Cleavage System (EC 2.1.2.10), encoded by WP_038048758.1.
- Glycolaldehyde + H2O + NAD+ => Glycolate + 2 H+ + NADH in the cytosol. Glycolaldehyde dehydrogenase (EC 1.2.1.21), encoded by WP_081799844.1.

Genes: WP_053334857.1, WP_038048756.1, WP_081799844.1, WP_038049446.1, WP_038048758.1, WP_038049819.1

Subsystem: Folate Metabolism